# Valine, leucine and isoleucine biosynthesis - Candidatus Sumerlaea chitinivorans
KEGG pathway schv00290
Organism: Candidatus Sumerlaea chitinivorans (Prokaryotes > Bacteria > Bacteria incertae sedis > Sumerlaea)
The steps and any description are KEGG's general ones. This genome's genes are matched to them by orthology.
Class: Metabolism > Amino acid metabolism

Valine/isoleucine biosynthesis, pyruvate => valine / 2-oxobutanoate => isoleucine (module M00019, complete in this genome):
1. Pyruvate => (S)-2-Acetolactate. (S)-2-Acetolactate + CO2 <=> 2 Pyruvate (R00226, EC 2.2.1.6). Catalysed by acetolactate synthase I/II/III large subunit: BRCON_0218, BRCON_0264; acetolactate synthase I/III small subunit: BRCON_0265, BRCON_0845.
2. (S)-2-Acetolactate <=> 3-Hydroxy-3-methyl-2-oxobutanoic acid (R05071, EC 1.1.1.86). Catalysed by ketol-acid reductoisomerase: BRCON_2616.
3. 3-Hydroxy-3-methyl-2-oxobutanoic acid <=> (R)-2,3-Dihydroxy-3-methylbutanoate. (R)-2,3-Dihydroxy-3-methylbutanoate + NADP+ <=> 3-Hydroxy-3-methyl-2-oxobutanoic acid + NADPH + H+ (R04440, EC 1.1.1.86). Catalysed by ketol-acid reductoisomerase: BRCON_2616.
- Alternative to steps 2-3: (S)-2-Acetolactate => (R)-2,3-Dihydroxy-3-methylbutanoate. (R)-2,3-Dihydroxy-3-methylbutanoate + NADP+ <=> (S)-2-Acetolactate + NADPH + H+ (R04439, EC 1.1.1.86). Catalysed by ketol-acid reductoisomerase: BRCON_2616.
4. (R)-2,3-Dihydroxy-3-methylbutanoate => 3-Methyl-2-oxobutanoic acid. (R)-2,3-Dihydroxy-3-methylbutanoate <=> 3-Methyl-2-oxobutanoic acid + H2O (R04441, EC 4.2.1.9). Catalysed by dihydroxy-acid dehydratase: BRCON_1116.
5. 3-Methyl-2-oxobutanoic acid => L-Valine. L-Valine + 2-Oxoglutarate <=> 3-Methyl-2-oxobutanoic acid + L-Glutamate (R01214, EC 2.6.1.42). Catalysed by branched-chain amino acid aminotransferase: BRCON_1702.
6. New starting compound: 2-Oxobutanoate => (S)-2-Aceto-2-hydroxybutanoate. Pyruvate + 2-Oxobutanoate <=> (S)-2-Aceto-2-hydroxybutanoate + CO2 (R08648, EC 2.2.1.6). Catalysed by acetolactate synthase I/II/III large subunit: BRCON_0218, BRCON_0264; acetolactate synthase I/III small subunit: BRCON_0265, BRCON_0845.
7. (S)-2-Aceto-2-hydroxybutanoate <=> (R)-3-Hydroxy-3-methyl-2-oxopentanoate (R05069, EC 1.1.1.86). Catalysed by ketol-acid reductoisomerase: BRCON_2616.
8. (R)-3-Hydroxy-3-methyl-2-oxopentanoate <=> (R)-2,3-Dihydroxy-3-methylpentanoate. (R)-2,3-Dihydroxy-3-methylpentanoate + NADP+ <=> (R)-3-Hydroxy-3-methyl-2-oxopentanoate + NADPH + H+ (R05068, EC 1.1.1.86). Catalysed by ketol-acid reductoisomerase: BRCON_2616.
9. (R)-2,3-Dihydroxy-3-methylpentanoate => (S)-3-Methyl-2-oxopentanoic acid. (R)-2,3-Dihydroxy-3-methylpentanoate <=> (S)-3-Methyl-2-oxopentanoic acid + H2O (R05070, EC 4.2.1.9). Catalysed by dihydroxy-acid dehydratase: BRCON_1116.
10. (S)-3-Methyl-2-oxopentanoic acid => L-Isoleucine. L-Isoleucine + 2-Oxoglutarate <=> (S)-3-Methyl-2-oxopentanoic acid + L-Glutamate (R02199, EC 2.6.1.42). Catalysed by branched-chain amino acid aminotransferase: BRCON_1702.

Leucine biosynthesis, 2-oxoisovalerate => 2-oxoisocaproate (module M00432, complete in this genome):
1. 3-Methyl-2-oxobutanoic acid + Acetyl-CoA => alpha-Isopropylmalate. alpha-Isopropylmalate + CoA <=> Acetyl-CoA + 3-Methyl-2-oxobutanoic acid + H2O (R01213, EC 2.3.3.13). Catalysed by 2-isopropylmalate synthase: BRCON_0471, BRCON_1027.
2. alpha-Isopropylmalate <=> (2R,3S)-3-Isopropylmalate. alpha-Isopropylmalate <=> 2-Isopropylmaleate + H2O (R03968, EC 4.2.1.33). Catalysed by 3-isopropylmalate/(R)-2-methylmalate dehydratase large subunit: BRCON_1796, BRCON_2079; 3-isopropylmalate/(R)-2-methylmalate dehydratase small subunit: BRCON_1795, BRCON_2078. Then: (2R,3S)-3-Isopropylmalate <=> 2-Isopropylmaleate + H2O (R04001, EC 4.2.1.33). Catalysed by 3-isopropylmalate/(R)-2-methylmalate dehydratase large subunit: BRCON_1796, BRCON_2079; 3-isopropylmalate/(R)-2-methylmalate dehydratase small subunit: BRCON_1795, BRCON_2078.
3. (2R,3S)-3-Isopropylmalate => 4-Methyl-2-oxopentanoate. (2R,3S)-3-Isopropylmalate + NAD+ <=> (2S)-2-Isopropyl-3-oxosuccinate + NADH + H+ (R04426, EC 1.1.1.85). Catalysed by 3-isopropylmalate dehydrogenase: BRCON_0744. Then: 4-Methyl-2-oxopentanoate + CO2 <=> (2S)-2-Isopropyl-3-oxosuccinate (R01652). Non-enzymatic.

Isoleucine biosynthesis, pyruvate => 2-oxobutanoate (module M00535, partly present):
1. Pyruvate => (R)-2-Methylmalate. Reaction R07399. No gene is listed for this step.
2. (R)-2-Methylmalate => 2-Methylmaleate. (R)-2-Methylmalate <=> 2-Methylmaleate + H2O (R03896, EC 4.2.1.35). Catalysed by 3-isopropylmalate/(R)-2-methylmalate dehydratase large subunit: BRCON_1796, BRCON_2079; 3-isopropylmalate/(R)-2-methylmalate dehydratase small subunit: BRCON_1795, BRCON_2078.
3. 2-Methylmaleate => D-erythro-3-Methylmalate. 2-Methylmaleate + H2O <=> D-erythro-3-Methylmalate (R03898, EC 4.2.1.35). Catalysed by 3-isopropylmalate/(R)-2-methylmalate dehydratase large subunit: BRCON_1796, BRCON_2079; 3-isopropylmalate/(R)-2-methylmalate dehydratase small subunit: BRCON_1795, BRCON_2078.
4. D-erythro-3-Methylmalate => 2-Oxobutanoate. 2-Oxobutanoate + CO2 + NADH + H+ <=> D-erythro-3-Methylmalate + NAD+ (R00994, EC 1.1.1.85). Catalysed by 3-isopropylmalate dehydrogenase: BRCON_0744.

Further reactions:
- L-Threonine => 2-Oxobutanoate. L-Threonine <=> 2-Oxobutanoate + Ammonia (R00996, EC 4.3.1.19). Catalysed by threonine dehydratase: BRCON_1832.
- L-Leucine <=> 4-Methyl-2-oxopentanoate. L-Leucine + 2-Oxoglutarate <=> 4-Methyl-2-oxopentanoate + L-Glutamate (R01090, EC 2.6.1.42). Catalysed by branched-chain amino acid aminotransferase: BRCON_1702.

Modules complete in this genome:
- Valine/isoleucine biosynthesis, pyruvate => valine / 2-oxobutanoate => isoleucine (M00019)
- Isoleucine biosynthesis, threonine => 2-oxobutanoate => isoleucine (M00570)
- Leucine biosynthesis, 2-oxoisovalerate => 2-oxoisocaproate (M00432)
